MapMan bin: Redox homeostasis > thiol-based redox regulation
Species: Fragaria vesca
Database: MapMan bin assignment (PLAZA 5.0)
Identifier: 10.4
Parent bin: Redox homeostasis
Child terms with annotated genes: Redox homeostasis > thiol-based redox regulation > thioredoxin reductase activities (4); Redox homeostasis > thiol-based redox regulation > peroxiredoxin activities (7); Redox homeostasis > thiol-based redox regulation > thioredoxin activities (24); Redox homeostasis > thiol-based redox regulation > methionine sulfoxide reductase activities (8)

Redox homeostasis > thiol-based redox regulation > thioredoxin reductase activities (4):
- FvH4_4g37381
- FvH4_6g24270
- FvH4_6g50060
- FvH4_1g09960

Redox homeostasis > thiol-based redox regulation > peroxiredoxin activities (7):
FvH4_1g05480 FvH4_1g09250 FvH4_2g39680 FvH4_4g14840 FvH4_4g21120 FvH4_6g17760 FvH4_6g20020

Redox homeostasis > thiol-based redox regulation > thioredoxin activities (24):
- FvH4_1g27980
- FvH4_6g49350
- FvH4_6g00380
- FvH4_3g02911
- FvH4_6g49370
- FvH4_5g14700
- FvH4_3g12700
- FvH4_7g03410
- FvH4_4g34250
- FvH4_2g39210
- FvH4_4g34260
- FvH4_2g36550
- FvH4_1g07270
- FvH4_2g13460
- FvH4_5g17540
- FvH4_1g12360
- FvH4_7g18880
- FvH4_2g02730
- FvH4_6g22000
- FvH4_4g06760
- FvH4_2g37930
- FvH4_2g38020
- FvH4_4g35660
- FvH4_7g26200

Redox homeostasis > thiol-based redox regulation > methionine sulfoxide reductase activities (8):
FvH4_2g11010 FvH4_3g28950 FvH4_3g28961 FvH4_4g13910 FvH4_5g06741 FvH4_5g06742 FvH4_6g24560 FvH4_7g26800
